Acarbose and validamycin biosynthesis - Oceanimonas pelagia
KEGG pathway ope00525
Organism: Oceanimonas pelagia (Prokaryotes > Bacteria > other Gammaproteobacteria > Oceanimonas)
Genes are placed on KEGG's reference pathway by orthology. The organism may not use every step.
Class: Metabolism > Biosynthesis of other secondary metabolites

## Reactions
D-Glucose 1-phosphate => dTDP-glucose. dTTP + D-Glucose 1-phosphate <=> Diphosphate + dTDP-glucose (R02328, EC 2.7.7.24). Catalysed by glucose-1-phosphate thymidylyltransferase: rfbA (PU634_08810).
dTDP-glucose => dTDP-4-oxo-6-deoxy-D-glucose. dTDP-glucose <=> dTDP-4-oxo-6-deoxy-D-glucose + H2O (R06513, EC 4.2.1.46). Catalysed by dTDP-glucose 4,6-dehydratase: rfbB (PU634_08800).

## Compounds on the reference map, across all species
D-Glucose 1-phosphate; dTDP-glucose; dTDP-4-amino-4,6-dideoxy-D-glucose; Acarbose; dTDP-4-oxo-6-deoxy-D-glucose; Validamycin A; 2-epi-5-epi-Valiolone; 2-epi-5-epi-Valiolone 7-phosphate; 5-epi-Valiolone 7-phosphate; 5-epi-Valiolone; 2-Keto-5-epi-valiolone; Valienone; Valienone 7-phosphate; Salbostatin; Cetoniacytone A; Validoxylamine A; alpha-D-Sedoheptulopyranose 7-phosphate; Acarbose 7IV-phosphate; 5-epi-Valiolol 7-phosphate; 1-epi-Valienol 7-phosphate; 1,7-Diphospho-1-epi-valienol; NDP-1-epi-valienol 7-phosphate; dTDP-acarviose-7-phosphate; 1-epi-Valienol 1-phosphate; NDP-1-epi-valienol; Salbostatin 6'-phosphate; Validamine 7-phosphate; Validone 7-phosphate; Validoxylamine A 7'-phosphate; 2-Amino-5-epi-valiolone; 2-Aminovalienone; Cetoniacytone B; Validamycin B; Valienol 1-phosphate; GDP-valienol; Valienol 7-phosphate

## Related pathways
Pentose phosphate pathway; Amino sugar and nucleotide sugar metabolism
